Aminoacyl-tRNA biosynthesis - Streptococcus lutetiensis
KEGG pathway slu00970
Organism: Streptococcus lutetiensis (Prokaryotes > Bacteria > Bacilli > Streptococcus)
Derived from the reference map by orthology, which does not show that the pathway is active here.
Class: Genetic Information Processing > Translation

Reactions
- L-Tyrosine => L-Tyrosyl-tRNA(Tyr). ATP + L-Tyrosine + tRNA(Tyr) <=> AMP + Diphosphate + L-Tyrosyl-tRNA(Tyr) (R02918, EC 6.1.1.1). Catalysed by tyrosyl-tRNA synthetase: KE3_0044.
- L-Alanine => L-Alanyl-tRNA. ATP + L-Alanine + tRNA(Ala) <=> AMP + Diphosphate + L-Alanyl-tRNA (R03038, EC 6.1.1.7). Catalysed by alanyl-tRNA synthetase: KE3_0633.
- L-Arginine => L-Arginyl-tRNA(Arg). ATP + L-Arginine + tRNA(Arg) <=> AMP + Diphosphate + L-Arginyl-tRNA(Arg) (R03646, EC 6.1.1.19). Catalysed by arginyl-tRNA synthetase: KE3_1965.
- L-Asparagine => L-Asparaginyl-tRNA(Asn). ATP + L-Asparagine + tRNA(Asn) <=> AMP + Diphosphate + L-Asparaginyl-tRNA(Asn) (R03648, EC 6.1.1.22). Catalysed by asparaginyl-tRNA synthetase: KE3_1442.
- L-Asparaginyl-tRNA(Asn) => L-Aspartyl-tRNA(Asn). L-Asparaginyl-tRNA(Asn) + L-Glutamate + Orthophosphate + ADP <=> L-Aspartyl-tRNA(Asn) + L-Glutamine + ATP + H2O (R04212, EC 6.3.5.6). Catalysed by aspartyl-tRNA(Asn)/glutamyl-tRNA(Gln) amidotransferase subunit A: KE3_1725; aspartyl-tRNA(Asn)/glutamyl-tRNA(Gln) amidotransferase subunit B: KE3_1724; aspartyl-tRNA(Asn)/glutamyl-tRNA(Gln) amidotransferase subunit C: KE3_1726.
- L-Cysteine => L-Cysteinyl-tRNA(Cys). ATP + L-Cysteine + tRNA(Cys) <=> AMP + Diphosphate + L-Cysteinyl-tRNA(Cys) (R03650, EC 6.1.1.16). Catalysed by cysteinyl-tRNA synthetase: KE3_0175.
- L-Glutamate => L-Glutamyl-tRNA(Gln). ATP + L-Glutamate + tRNA(Gln) <=> AMP + Diphosphate + L-Glutamyl-tRNA(Gln) (R03651, EC 6.1.1.24). Catalysed by nondiscriminating glutamyl-tRNA synthetase: KE3_1888.
- Glutaminyl-tRNA => L-Glutamyl-tRNA(Gln). Glutaminyl-tRNA + L-Glutamate + Orthophosphate + ADP <=> L-Glutamyl-tRNA(Gln) + L-Glutamine + ATP + H2O (R03905, EC 6.3.5.7). Catalysed by aspartyl-tRNA(Asn)/glutamyl-tRNA(Gln) amidotransferase subunit A: KE3_1725; aspartyl-tRNA(Asn)/glutamyl-tRNA(Gln) amidotransferase subunit B: KE3_1724; aspartyl-tRNA(Asn)/glutamyl-tRNA(Gln) amidotransferase subunit C: KE3_1726.
- Glycine => Glycyl-tRNA(Gly). ATP + Glycine + tRNA(Gly) <=> AMP + Diphosphate + Glycyl-tRNA(Gly) (R03654, EC 6.1.1.14). Catalysed by glycyl-tRNA synthetase alpha chain: KE3_0443; glycyl-tRNA synthetase beta chain: KE3_0444.
- L-Histidine => L-Histidyl-tRNA(His). ATP + L-Histidine + tRNA(His) <=> AMP + Diphosphate + L-Histidyl-tRNA(His) (R03655, EC 6.1.1.21). Catalysed by histidyl-tRNA synthetase: KE3_1970.
- L-Isoleucine => L-Isoleucyl-tRNA(Ile). ATP + L-Isoleucine + tRNA(Ile) <=> AMP + Diphosphate + L-Isoleucyl-tRNA(Ile) (R03656, EC 6.1.1.5). Catalysed by isoleucyl-tRNA synthetase: KE3_0569.
- L-Leucine => L-Leucyl-tRNA. ATP + L-Leucine + tRNA(Leu) <=> AMP + Diphosphate + L-Leucyl-tRNA (R03657, EC 6.1.1.4). Catalysed by leucyl-tRNA synthetase: KE3_0089.
- L-Lysine => L-Lysyl-tRNA. ATP + L-Lysine + tRNA(Lys) <=> AMP + Diphosphate + L-Lysyl-tRNA (R03658, EC 6.1.1.6). Catalysed by lysyl-tRNA synthetase, class II: KE3_1474.
- L-Methionine => L-Methionyl-tRNA. ATP + L-Methionine + tRNA(Met) <=> AMP + Diphosphate + L-Methionyl-tRNA (R03659, EC 6.1.1.10). Catalysed by methionyl-tRNA synthetase: KE3_1572.
- L-Methionyl-tRNA + 10-Formyltetrahydrofolate <=> Tetrahydrofolate + N-Formylmethionyl-tRNA (R03940, EC 2.1.2.9). Catalysed by methionyl-tRNA formyltransferase: KE3_0477.
- L-Phenylalanine => L-Phenylalanyl-tRNA(Phe). ATP + L-Phenylalanine + tRNA(Phe) <=> AMP + Diphosphate + L-Phenylalanyl-tRNA(Phe) (R03660, EC 6.1.1.20). Catalysed by phenylalanyl-tRNA synthetase alpha chain: KE3_0696; phenylalanyl-tRNA synthetase beta chain: KE3_0698.
- L-Proline => L-Prolyl-tRNA(Pro). ATP + L-Proline + tRNA(Pro) <=> AMP + Diphosphate + L-Prolyl-tRNA(Pro) (R03661, EC 6.1.1.15). Catalysed by prolyl-tRNA synthetase: KE3_0162.
- L-Serine => L-Seryl-tRNA(Ser). ATP + L-Serine + tRNA(Ser) <=> AMP + Diphosphate + L-Seryl-tRNA(Ser) (R03662, EC 6.1.1.11). Catalysed by seryl-tRNA synthetase: KE3_0399.
- L-Threonine => L-Threonyl-tRNA(Thr). ATP + L-Threonine + tRNA(Thr) <=> AMP + Diphosphate + L-Threonyl-tRNA(Thr) (R03663, EC 6.1.1.3). Catalysed by threonyl-tRNA synthetase: KE3_1522.
- L-Tryptophan => L-Tryptophanyl-tRNA(Trp). ATP + L-Tryptophan + tRNA(Trp) <=> AMP + Diphosphate + L-Tryptophanyl-tRNA(Trp) (R03664, EC 6.1.1.2). Catalysed by tryptophanyl-tRNA synthetase: KE3_2038.
- L-Valine => L-Valyl-tRNA(Val). ATP + L-Valine + tRNA(Val) <=> AMP + Diphosphate + L-Valyl-tRNA(Val) (R03665, EC 6.1.1.9). Catalysed by valyl-tRNA synthetase: KE3_0515.
- L-Aspartate => L-Aspartyl-tRNA(Asp). tRNA(Asp) + L-Aspartate + ATP <=> L-Aspartyl-tRNA(Asp) + Diphosphate + AMP (R05577, EC 6.1.1.12). Catalysed by aspartyl-tRNA synthetase: KE3_1969.
- L-Glutamate => L-Glutamyl-tRNA(Glu). tRNA(Glu) + L-Glutamate + ATP <=> L-Glutamyl-tRNA(Glu) + Diphosphate + AMP (R05578, EC 6.1.1.24). Catalysed by nondiscriminating glutamyl-tRNA synthetase: KE3_1888.
- L-Serine => L-Seryl-tRNA(Sec). ATP + L-Serine + tRNA(Sec) <=> AMP + Diphosphate + L-Seryl-tRNA(Sec) (R08218, EC 6.1.1.11). Catalysed by seryl-tRNA synthetase: KE3_0399.

Other genes on the map
- KE3_0018: tRNA-Ala [K14218]
- KE3_0221: tRNA-Ala [K14218]
- KE3_0280: tRNA-Ala [K14218]
- KE3_0296: tRNA-Ala [K14218]
- KE3_0379: tRNA-Ala [K14218]
- KE3_0492: tRNA-Ala [K14218]
- KE3_0306: tRNA-Arg [K14219]
- KE3_0811: tRNA-Arg [K14219]
- KE3_1368: tRNA-Arg [K14219]
- KE3_2045: tRNA-Arg [K14219]
- KE3_0021: tRNA-Asn [K14220]
- KE3_0224: tRNA-Asn [K14220]
- KE3_0382: tRNA-Asn [K14220]
- KE3_2043: tRNA-Asn [K14220]
- KE3_0300: tRNA-Asp [K14221]
- KE3_0496: tRNA-Asp [K14221]
- KE3_1930: tRNA-Cys [K14222]
- KE3_0293: tRNA-Gln [K14223]
- KE3_0809: tRNA-Gln [K14223]
- KE3_1206: tRNA-Gln [K14223]
- KE3_0286: tRNA-Glu [K14224]
- KE3_0501: tRNA-Glu [K14224]
- KE3_1205: tRNA-Glu [K14224]
- KE3_2044: tRNA-Glu [K14224]
- KE3_0284: tRNA-Gly [K14225]
- KE3_0304: tRNA-Gly [K14225]
- KE3_0313: tRNA-Gly [K14225]
- KE3_0292: tRNA-His [K14226]
- KE3_0285: tRNA-Ile [K14227]
- KE3_0314: tRNA-Ile [K14227]
- KE3_0500: tRNA-Ile [K14227]
- KE3_0244: tRNA-Leu [K14228]
- KE3_0294: tRNA-Leu [K14228]
- KE3_0302: tRNA-Leu [K14228]
- KE3_0305: tRNA-Leu [K14228]
- KE3_0498: tRNA-Leu [K14228]
- KE3_0093: tRNA-Lys [K14229]
- KE3_0301: tRNA-Lys [K14229]
- KE3_0497: tRNA-Lys [K14229]
- KE3_0288: tRNA-Met [K14230]
- KE3_0308: tRNA-Met [K14230]
- KE3_0309: tRNA-Met [K14230]
- KE3_0311: tRNA-Met [K14230]
- KE3_0289: tRNA-Phe [K14231]
- KE3_0312: tRNA-Phe [K14231]
- KE3_0307: tRNA-Pro [K14232]
- KE3_0287: tRNA-Ser [K14233]
- KE3_0310: tRNA-Ser [K14233]
- KE3_0315: tRNA-Ser [K14233]
- KE3_1836: tRNA-Ser [K14233]
- KE3_0246: tRNA-Thr [K14234]
- KE3_0303: tRNA-Thr [K14234]
- KE3_0499: tRNA-Thr [K14234]
- KE3_0291: tRNA-Trp [K14235]
- KE3_0290: tRNA-Tyr [K14236]
- KE3_0808: tRNA-Tyr [K14236]
- KE3_0283: tRNA-Val [K14237]
- KE3_0299: tRNA-Val [K14237]
- KE3_0495: tRNA-Val [K14237]
